Flp/Tad pili in Clostridium saccharolyticum WM1

Genome GCF_000144625.1 (Clostridia); 4 of 12 orthologous groups present.

- CpaB, Flp/Tad pilus assembly protein CpaB/RcpC (COG3745): CLOSA_RS14245 (WP_013273466.1, 283 aa), CLOSA_RS15590 (WP_013273722.1, 277 aa), CLOSA_RS17815 (WP_013274132.1, 283 aa)
- CpaF, Flp/Tad pilus assembly ATPase CpaF/TadA (COG4962): CLOSA_RS00710 (WP_013270875.1, 405 aa), CLOSA_RS15600 (WP_013273724.1, 450 aa), CLOSA_RS17800 (WP_013274129.1, 451 aa)
- TadB, Flp/Tad pilus assembly platform protein TadB (COG4965): CLOSA_RS00715 (WP_013270876.1, 245 aa), CLOSA_RS14230 (WP_013273463.1, 309 aa), CLOSA_RS15605 (WP_013273725.1, 309 aa), CLOSA_RS17790 (WP_013274127.1, 310 aa)
- TadC, Flp/Tad pilus assembly platform protein TadC (COG2064): CLOSA_RS00720 (WP_013270877.1, 420 aa)
Not found in this genome: CpaA (COG4960), CpaC (COG4964), CpaE (COG4963), Flp (COG3847), RcpB (COG6008), TadD (COG5010), TadE (COG4961), TadF (COG6007)
